Cell cycle organisation > mitosis and meiosis > meiotic recombination > meiotic crossover > FANCM-MHF DNA remodeling complex > DNA translocase component FANCM
Elaeis guineensis, MapMan bin assignment (PLAZA 5.0)

Identifier: 13.3.5.5.4.1
Parent bin: Cell cycle organisation > mitosis and meiosis > meiotic recombination > meiotic crossover > FANCM-MHF DNA remodeling complex

Genes assigned to this bin (2):
- p5.00_sc00045_p0162
- p5.00_sc00045_p0163
